# Klebsiella pneumoniae KPC160117

Carbohydrate-active enzymes of this genome, by CAZy family (locus or protein name [GenBank protein]).
Taxonomy ID: 573
Lineage: cellular organisms; Bacteria; Pseudomonadati; Pseudomonadota; Gammaproteobacteria; Enterobacterales; Enterobacteriaceae; Klebsiella; complex; Klebsiella pneumoniae
Glycoside Hydrolases (GH) in 74 proteins; GlycosylTransferases (GT) in 42 proteins; Polysaccharide Lyases (PL) in 1 proteins; Carbohydrate Esterases (CE) in 5 proteins; Carbohydrate-Binding Modules (CBM) in 13 proteins

GH1 (8): FDK26_05765 [QIJ13331.1]; FDK26_05675 [QIJ13314.1]; FDK26_12455 [QIJ14548.1]; FDK26_18770 [QIJ15710.1]; FDK26_07355 [QIJ13626.1]; FDK26_04805 [QIJ13149.1]; FDK26_08625 (AscB) [QIJ13862.1]; FDK26_04395 [QIJ13074.1]
GH2 (1): FDK26_14415 [QIJ14905.1]
GH3 (2): FDK26_16985 (NagZ) [QIJ15387.1]; FDK26_08665 (BglX) [QIJ13868.1]
GH4 (7): FDK26_24095 [QIJ16674.1]; FDK26_24810 [QIJ16804.1]; FDK26_16315 [QIJ15261.1]; FDK26_13980 [QIJ14825.1]; FDK26_00490 [QIJ12346.1]; FDK26_15935 [QIJ15188.1]; FDK26_00105 [QIJ12279.1]
GH5+CBM35 (1): FDK26_05670 [QIJ13313.1]
GH8 (2): FDK26_01185 (BcsZ) [QIJ12473.1]; FDK26_01145 [QIJ12466.1]
GH13 (4): FDK26_24085 (TreC) [QIJ16672.1]; FDK26_10010 (AmyA) [QIJ14108.1]; FDK26_00900 [QIJ12421.1]; FDK26_13115 [QIJ14672.1]
GH18 (1): FDK26_16530 [QIJ15302.1]
GH19 (1): FDK26_07290 [QIJ13613.1]
GH23 (8): FDK26_10630 (EmtA) [QIJ14221.1]; FDK26_23020 (SltY) [QIJ16489.1]; FDK26_25125 [QIJ16865.1]; FDK26_04060 (MltC) [QIJ17207.1]; FDK26_06790 (MltF) [QIJ13517.1]; FDK26_17570 [QIJ15487.1]; FDK26_07235 [QIJ13603.1]; FDK26_15620 [QIJ15128.1]
GH23+CBM50+CBM50 (1): FDK26_21785 (MltD) [QIJ16260.1]
GH24 (4): FDK26_18525 [QIJ15666.1]; FDK26_17540 [QIJ15482.1]; FDK26_15720 [QIJ15146.1]; FDK26_06365 [QIJ13440.1]
GH31 (2): FDK26_00480 (YicI) [QIJ12344.1]; FDK26_18740 [QIJ15705.1]
GH32 (2): FDK26_04745 [QIJ17216.1]; FDK26_20235 [QIJ15971.1]
GH33 (1): FDK26_14300 [QIJ14884.1]
GH36 (1): FDK26_26390 [QIJ17081.1]
GH37 (2): FDK26_10640 [QIJ14223.1]; FDK26_01250 (TreF) [QIJ12485.1]
GH39 (1): FDK26_09000 [QIJ13931.1]
GH42 (1): FDK26_20670 [QIJ16054.1]
GH43 (1): FDK26_22370 [QIJ16365.1]
GH43+CBM91 (2): FDK26_03630 [QIJ12934.1]; FDK26_23720 [QIJ16609.1]
GH53 (1): FDK26_20675 [QIJ16055.1]
GH77 (1): FDK26_01675 (MalQ) [QIJ12567.1]
GH78 (2): FDK26_13185 [QIJ14685.1]; FDK26_12845 [QIJ14622.1]
GH102 (1): FDK26_05165 (MltA) [QIJ13217.1]
GH103 (1): FDK26_05850 (MltB) [QIJ13348.1]
GH105 (1): FDK26_10175 [QIJ14136.1]
GH186 (2): FDK26_17200 (MdoG) [QIJ17326.1]; FDK26_12545 [QIJ14566.1]
GHnc (7): FDK26_28915 [QIJ17781.1]; FDK26_15990 [QIJ15199.1]; FDK26_00905 [QIJ12422.1]; FDK26_09435 [QIJ14009.1]; FDK26_28660 [QIJ17723.1]; FDK26_03810 [QIJ12965.1]; FDK26_17030 (YceG) [QIJ17321.1]
GT2 (11): FDK26_01125 (BcsA) [QIJ12462.1]; FDK26_08985 [QIJ13928.1]; FDK26_00695 [QIJ12384.1]; FDK26_01175 (BcsA) [QIJ17184.1]; FDK26_00770 [QIJ12398.1]; FDK26_01365 (ArnC) [QIJ12507.1]; FDK26_09095 [QIJ13948.1]; FDK26_24755 (PgaC) [QIJ16793.1]; FDK26_09115 [QIJ13949.1]; FDK26_17195 (MdoH) [QIJ15424.1]; FDK26_00705 [QIJ12386.1]
GT4 (4): FDK26_09005 [QIJ13932.1]; FDK26_00710 [QIJ12387.1]; FDK26_00715 [QIJ12388.1]; FDK26_08995 [QIJ13930.1]
GT5 (1): FDK26_01625 (GlgA) [QIJ12558.1]
GT9 (5): FDK26_00745 (RfaC) [QIJ12393.1]; FDK26_00730 (fragment) [QIJ12391.1]; FDK26_16640 [QIJ15324.1]; FDK26_00720 (RfaQ) [QIJ12389.1]; FDK26_00750 (RfaF) [QIJ12394.1]
GT19 (1): FDK26_21940 (LpxB) [QIJ16283.1]
GT20 (1): FDK26_10160 (OtsA) [QIJ14133.1]
GT26 (1): FDK26_25910 (RffM) [QIJ16997.1]
GT28 (1): FDK26_22470 (MurG) [QIJ16385.1]
GT30 (1): FDK26_00700 [QIJ12385.1]
GT35 (2): FDK26_01630 [QIJ12559.1]; FDK26_01670 (MalP) [QIJ12566.1]
GT51 (4): FDK26_01770 (MrcA) [QIJ12585.1]; FDK26_02620 (MtgA) [QIJ12747.1]; FDK26_22100 (MrcB) [QIJ16315.1]; FDK26_06955 (PbpC) [QIJ13549.1]
GT56 (1): FDK26_25920 [QIJ16999.1]
GT73 (1): FDK26_00740 [QIJ12392.1]
GT83 (1): FDK26_01380 (ArnT) [QIJ12510.1]
GT111+GT8 (1): FDK26_09085 [QIJ13946.1]
GT119 (2): FDK26_22475 (FtsW) [QIJ16386.1]; FDK26_19695 (MrdB) [QIJ15866.1]
GT120 (1): FDK26_25915 (WzyE) [QIJ16998.1]
GT121 (1): FDK26_00735 [QIJ17178.1]
GTnc (1): FDK26_08990 [QIJ13929.1]
PL22 (1): FDK26_04720 [QIJ13133.1]
CE4 (1): FDK26_13400 (PuuE) [QIJ14724.1]
CE4+GH153 (1): FDK26_24750 (PgaB) [QIJ16792.1]
CE8 (1): FDK26_19085 [QIJ15772.1]
CE9 (1): FDK26_19530 (NagA) [QIJ15844.1]
CE11 (1): FDK26_22440 (LpxC) [QIJ16379.1]
CBM34+GH13 (1): FDK26_21120 (MalZ) [QIJ16141.1]
CBM41+CBM48+GH13 (1): FDK26_22115 (PulA) [QIJ16317.1]
CBM48+GH13 (2): FDK26_01615 (GlgX) [QIJ12556.1]; FDK26_01610 (GlgB) [QIJ12555.1]
CBM50 (4): FDK26_04465 [QIJ13087.1]; FDK26_05485 (NlpD) [QIJ13277.1]; FDK26_13745 (LysM) [QIJ14787.1]; FDK26_10265 (MepM) [QIJ14154.1]